Glycine biosynthesis in Phaeovulum veldkampii DSM 11550

Class: Amino-acid biosynthesis. Proteins placed by automatic annotation (unreviewed entries).

Sub-pathway: glycine from L-serine
Step 1 of 1: glycine hydroxymethyltransferase (EC 2.1.2.1). Genes: glyA (C5F46_07970, A0A2T4JIS3)
  (6R)-5,10-methylene-5,6,7,8-tetrahydrofolate + glycine + H2O = (6S)-5,6,7,8-tetrahydrofolate + L-serine [RHEA:15481]
